# Sulfur metabolism - Methylomicrobium lacus
KEGG pathway mlau00920
Organism: Methylomicrobium lacus (Prokaryotes > Bacteria > other Gammaproteobacteria > Methylomicrobium)
The steps and any description are KEGG's general ones. This genome's genes are matched to them by orthology.
Only part of this genome's gene assignments is listed here.
Class: Metabolism > Energy metabolism

Cysteine biosynthesis, serine => cysteine (module M00021, complete in this genome)
1. L-Serine => O-Acetyl-L-serine. L-Serine + Acetyl-CoA <=> O-Acetyl-L-serine + CoA (R00586, EC 2.3.1.30). Catalysed by serine O-acetyltransferase: cysE (ACEPPP_07125), epsC (ACEPPP_12275).
2. O-Acetyl-L-serine + Hydrogen sulfide => L-Cysteine. O-Acetyl-L-serine + Hydrogen sulfide <=> L-Cysteine + Acetate (R00897, EC 2.5.1.47). Catalysed by cysteine synthase: cysK (ACEPPP_02410).

Assimilatory sulfate reduction, sulfate => H2S (module M00176, complete in this genome)
1. Sulfate <=> Adenylyl sulfate. ATP + Sulfate <=> Diphosphate + Adenylyl sulfate (R00529, EC 2.7.7.4). Catalysed by sulfate adenylyltransferase subunit 1: cysN (ACEPPP_15735); sulfate adenylyltransferase subunit 2: cysD (ACEPPP_15745).
2. Adenylyl sulfate => 3'-Phosphoadenylyl sulfate. ATP + Adenylyl sulfate <=> ADP + 3'-Phosphoadenylyl sulfate (R00509, EC 2.7.1.25). Catalysed by adenylylsulfate kinase: cysC (ACEPPP_03035), cysC (ACEPPP_16595).
3. 3'-Phosphoadenylyl sulfate => Sulfite. Reaction R02021.
4. Sulfite <=> Hydrogen sulfide. Reaction R00858 or R00859.

Further reactions
* Thiosulfate => Sulfate. Thiosulfate + 5 H2O + 8 Ferricytochrome c <=> 2 Sulfate + 8 Ferrocytochrome c + 10 H+ (R10151). Catalysed by L-cysteine S-thiosulfotransferase: soxA (ACEPPP_18990); L-cysteine S-thiosulfotransferase: soxX (ACEPPP_19005); sulfur-oxidizing protein SoxZ: soxZ (ACEPPP_18995).
* 3'-Phosphoadenylyl sulfate => Adenylyl sulfate. 3'-Phosphoadenylyl sulfate + H2O <=> Adenylyl sulfate + Orthophosphate (R00508, EC 3.1.3.7). Catalysed by 3'(2'), 5'-bisphosphate nucleotidase: cysQ (ACEPPP_18490).
* Sulfur => Hydrogen sulfide. Hydrogen sulfide + NAD+ <=> Sulfur + NADH + H+ (R10419, EC 1.8.1.18). Catalysed by CoA-dependent NAD(P)H sulfur oxidoreductase: ACEPPP_09295.
* Sulfur => Hydrogen sulfide. Hydrogen sulfide + NADP+ <=> Sulfur + NADPH + H+ (R10438, EC 1.8.1.18). Catalysed by CoA-dependent NAD(P)H sulfur oxidoreductase: ACEPPP_09295.
* Alkanesulfonate => Sulfite. Alkanesulfonate + Reduced FMN + Oxygen <=> Aldehyde + FMN + Sulfite + H2O (R07210, EC 1.14.14.5). Catalysed by alkanesulfonate monooxygenase: ssuD (ACEPPP_09735).
* Dimethyl sulfone => Methanesulfonic acid. Dimethyl sulfone + 2 Reduced FMN + 2 Oxygen <=> Methanesulfonic acid + Formaldehyde + 2 FMN + 2 H2O (R10203, EC 1.14.14.35). Catalysed by dimethylsulfone monooxygenase: sfnG (ACEPPP_09750).
* Methanesulfonic acid => Sulfite. Methanesulfonic acid + Reduced FMN + Oxygen <=> FMN + Sulfite + H2O + Formaldehyde (R10206, EC 1.14.14.34, 1.14.14.5). Catalysed by alkanesulfonate monooxygenase: ssuD.

Other genes on the map
* cysT (ACEPPP_12295): sulfate/thiosulfate transport system permease protein [K02046]
* ACEPPP_12300: sulfate ABC transporter substrate-binding protein [K23163]

Modules complete in this genome
* Cysteine biosynthesis, serine => cysteine (M00021)
* Assimilatory sulfate reduction, sulfate => H2S (M00176)
* Sulfur oxidation, SOX system, thiosulfate => sulfate (M00595)
* Sulfur reduction, sulfur => sulfide (M00986)
